Organism: Xenorhabdus poinarii G6. Proteins placed by automatic annotation (unreviewed entries).

Member: ADP-glyceromanno-heptose 6-epimerase (EC 5.1.3.20). Genes: hldD (XPG1_3628, A0A068RAQ2)
  ADP-D-glycero-beta-D-manno-heptose = ADP-L-glycero-beta-D-manno-heptose [RHEA:17577]
Member: D-glycero-beta-D-manno-heptose 1-phosphate adenylyltransferase (EC 2.7.7.70); D-glycero-beta-D-manno-heptose-7-phosphate kinase (EC 2.7.1.167). Genes: hldE (XPG1_3007, A0A068R6M1)
  D-glycero-beta-D-manno-heptose 1-phosphate + ATP + H(+) = ADP-D-glycero-beta-D-manno-heptose + diphosphate [RHEA:27465]
  D-glycero-beta-D-manno-heptose 7-phosphate + ATP = D-glycero-beta-D-manno-heptose 1,7-bisphosphate + ADP + H(+) [RHEA:27473]
Member: lipid IVA 3-deoxy-D-manno-octulosonic acid transferase (EC 2.4.99.12); (Kdo)-lipid IVA 3-deoxy-D-manno-octulosonic acid transferase (EC 2.4.99.13). Genes: waaA (XPG1_3637, A0A068R8G9)
  lipid IVA (E. coli) + CMP-3-deoxy-beta-D-manno-octulosonate = alpha-Kdo-(2->6)-lipid IVA (E. coli) + CMP + H(+) [RHEA:28066]
  alpha-Kdo-(2->6)-lipid IVA (E. coli) + CMP-3-deoxy-beta-D-manno-octulosonate = alpha-Kdo-(2->4)-alpha-Kdo-(2->6)-lipid IVA (E. coli) + CMP + H(+) [RHEA:28062]

Pathway: LPS core biosynthesis (bacterial outer membrane biogenesis) in Xenorhabdus poinarii G6.
